L-lysine degradation via saccharopine pathway in Paucimonas lemoignei

Class: Amino-acid degradation. Proteins placed by automatic annotation (unreviewed entries).

Sub-pathway: glutaryl-CoA from L-lysine
Step 6 of 6: dihydrolipoyllysine-residue succinyltransferase (EC 2.3.1.61). Genes: EDC30_11719 (A0A4R3HPL6)
  N(6)-[(R)-dihydrolipoyl]-L-lysyl-[protein] + succinyl-CoA = N(6)-[(R)-S(8)-succinyldihydrolipoyl]-L-lysyl-[protein] + CoA [RHEA:15213]
